Heparan sulfate biosynthesis in Halcyon senegalensis

Class: Glycan metabolism. Proteins placed by automatic annotation (unreviewed entries).

Member: [heparan sulfate]-glucosamine N-sulfotransferase (EC 2.8.2.8). Genes: Ndst1 (HALSEN_R02104, A0A851Z6T3)
  alpha-D-glucosaminyl-[heparan sulfate](n) + 3'-phosphoadenylyl sulfate = N-sulfo-alpha-D-glucosaminyl-[heparan sulfate](n) + adenosine 3',5'-bisphosphate + 2 H(+) [RHEA:21980]
Member: protein xylosyltransferase (EC 2.4.2.26). Genes: Xylt2 (HALSEN_R08131, A0A851YZT2), Xylt1 (HALSEN_R06760, A0A851Z2M9)
  L-seryl-[protein] + UDP-alpha-D-xylose = 3-O-(beta-D-xylosyl)-L-seryl-[protein] + UDP + H(+) [RHEA:50192]
Other members. Genes: Ndst2 (HALSEN_R04277, A0A851YB61), Ndst4 (HALSEN_R09958, A0A851Z3U6)
